Auxin transport

Organism: Theobroma cacao
Source: Plant Reactome R-TCA-8868860; GO: auxin transport (GO:0060918)

Inferred computationally, by protein orthology, from the curated rice pathway; names of forms and residue numbers follow that pathway's proteins.

Parent pathway: Hormone signaling, transport, and metabolism
Contains the pathways:
- Polar auxin transport
- Intracellular auxin transport

Participating genes (sub-pathways included) (20): TCM_000015, TCM_000039, TCM_010817, TCM_015480, TCM_015656, TCM_018366, TCM_019297, TCM_019643, TCM_023972, TCM_025269, TCM_034136, TCM_034808, TCM_039622, TCM_043509, TCM_043510, TCM_043518, TCM_043525, TCM_043533, TCM_043536, TCM_043548